One subsystem of Path2Models BMID000000140574, a genome-scale metabolic model of Acidovorax sp. (strain JS42): 5 reactions and 4 genes.
The model assigns no subsystems; reactions are grouped by the KEGG pathway of their KEGG reaction, so a group may be only a fragment of its pathway. Arrows are two-way because the pipeline did not curate directions.

1. 5-fluoromuconolactone lactonohydrolase, EC 3.1.1.45
   H2O + 5-Fluoromuconolactone <-> 2 H(+) + maleylacetate + fluoride  (intracellular)
   Genes: Ajs_0260 or Ajs_3316

2. 4-fluoromuconolactone lactonohydrolase, EC 3.1.1.45
   H2O + 4-Fluoromuconolactone <-> 2 H(+) + maleylacetate + fluoride  (intracellular)
   Genes: Ajs_0260 or Ajs_3316

3. 3-fluorocatechol:oxygen 1,2-oxidoreductase, EC 1.13.11.1
   2 H(+) + 2-fluoromuconate <-> dioxygen + 3-fluorocatechol  (intracellular)
   Genes: Ajs_0142

4. 4-fluorocatechol:oxygen 1,2-oxidoreductase, EC 1.13.11.1
   2 H(+) + 3-Fluoro-cis,cis-muconate <-> dioxygen + 4-Fluorocatechol  (intracellular)
   Genes: Ajs_0142

5. 4-fluoromuconolactone lyase (decyclizing), EC 5.5.1.1
   H(+) + 3-Fluoro-cis,cis-muconate <-> 4-Fluoromuconolactone  (intracellular)
   Genes: Ajs_0140

Subsystem: Fluorobenzoate degradation